# Acarbose and validamycin biosynthesis - Rhizobium grahamii
KEGG pathway rgr00525
Organism: Rhizobium grahamii (Prokaryotes > Bacteria > Alphaproteobacteria > Rhizobium)
Projected from a reference pathway through KEGG orthologs, so not all of it need apply to this organism.
Class: Metabolism > Biosynthesis of other secondary metabolites

## Reactions
D-Glucose 1-phosphate => dTDP-glucose. dTTP + D-Glucose 1-phosphate <=> Diphosphate + dTDP-glucose (R02328, EC 2.7.7.24). Catalysed by glucose-1-phosphate thymidylyltransferase: rfbA (FZ934_26000).
dTDP-glucose => dTDP-4-oxo-6-deoxy-D-glucose. dTDP-glucose <=> dTDP-4-oxo-6-deoxy-D-glucose + H2O (R06513, EC 4.2.1.46). Catalysed by dTDP-glucose 4,6-dehydratase: rfbB (FZ934_26010).
